MapMan bin: Carbohydrate metabolism > nucleotide sugar biosynthesis > UDP-N-acetylglucosamine biosynthesis > de novo biosynthesis > UDP-N-acetylglucosamine pyrophosphorylase
Species: Cucumis sativus L.
Database: MapMan bin assignment (PLAZA 5.0)
Identifier: 3.13.9.1.4
Parent bin: Carbohydrate metabolism > nucleotide sugar biosynthesis > UDP-N-acetylglucosamine biosynthesis > de novo biosynthesis

Genes assigned to this bin (1):
- CsaV3_6G052860
